Ligases: forming carbon-nitrogen bonds (EC 6.3) in the metabolic network rhea_METKA of Methanopyrus kandleri (strain AV19 / DSM 6324 / JCM 9639 / NBRC 100938)

- phosphoribosylformylglycinamidine cyclo-ligase: 5-amino-1-(5-phospho-beta-D-ribosyl)imidazole + ADP + H(+) + phosphate <=> 2-formamido-N(1)-(5-O-phospho-beta-D-ribosyl)acetamidine + ATP [generic compartment 1]. Genes: purM. EC 6.3.3.1
- asparaginyl-tRNA synthase (glutamine-hydrolyzing): L-aspartyl-tRNA(Asn) + ATP + L-glutamine + H2O <=> ADP + L-glutamate + L-Asparaginyl-tRNA(Asn) + phosphate [generic compartment 1]. Genes: gatB. EC 6.3.5.6
- phosphoribosylformylglycinamidine synthase: N(2)-formyl-N(1)-(5-phospho-beta-D-ribosyl)glycinamide + ATP + L-glutamine + H2O <=> ADP + 2-formamido-N(1)-(5-O-phospho-beta-D-ribosyl)acetamidine + H(+) + L-glutamate + phosphate [generic compartment 1]. Genes: purQ or purL. EC 6.3.5.3
- glutaminyl-tRNA synthase (glutamine-hydrolyzing): L-glutamyl-tRNA(Gln) + ATP + L-glutamine + H2O <=> ADP + L-glutamate + L-Glutaminyl-tRNA(Gln) + phosphate [generic compartment 1]. Genes: gatB or gatD or gatE. EC 6.3.5.7
- tRNA(Ile)(2)-agmatinylcytidine synthase: cytidine(34) in tRNA(Ile2) + ATP + agmatine + H2O <=> 2-agmatinylcytidine(34) in tRNA(Ile2) + AMP + 2 phosphate [generic compartment 1]. Genes: MK_RS05305. EC 6.3.4.22
- 7-cyano-7-deazaguanine synthase: ADP + H(+) + 7-cyano-7-carbaguanine + phosphate + H2O <=> ATP + NH4(+) + 7-carboxy-7-carbaguanine [generic compartment 1]. Genes: MK_RS05640. EC 6.3.4.20
- GMP synthase (glutamine-hydrolyzing): GMP + diphosphate + AMP + 2 H(+) + L-glutamate <=> XMP + ATP + L-glutamine + H2O [generic compartment 1]. Genes: MK_RS02935 or guaA. EC 6.3.5.2
- NAD(+) synthase: deamido-NAD(+) + ATP + NH4(+) <=> diphosphate + NAD(+) + AMP + H(+) [generic compartment 1]. Genes: MK_RS07590. EC 6.3.1.5
- phosphoribosylamine--glycine ligase: N(1)-(5-phospho-beta-D-ribosyl)glycinamide + ADP + H(+) + phosphate <=> 5-phospho-beta-D-ribosylamine + ATP + glycine [generic compartment 1]. Genes: purD. EC 6.3.4.13
- CTP synthase (glutamine hydrolyzing): UTP + ATP + NH4(+) <=> CTP + ADP + 2 H(+) + phosphate [generic compartment 1]. Genes: pyrG. EC 6.3.4.2
- formate--phosphoribosylaminoimidazolecarboxamide ligase: 5-amino-1-(5-phospho-beta-D-ribosyl)imidazole-4-carboxamide + ATP + formate <=> 5-formamido-1-(5-phospho-D-ribosyl)imidazole-4-carboxamide + ADP + phosphate [generic compartment 1]. Genes: MK_RS03125. EC 6.3.4.23
- CTP synthase (glutamine hydrolyzing): UTP + ATP + L-glutamine + H2O <=> CTP + ADP + 2 H(+) + L-glutamate + phosphate [generic compartment 1]. Genes: pyrG. EC 6.3.4.2
- argininosuccinate synthase: diphosphate + AMP + Argininosuccinic acid <=> L-aspartate + ATP + L-citrulline [generic compartment 1]. Genes: MK_RS04995. EC 6.3.4.5
- phosphoribosylaminoimidazolesuccinocarboxamide synthase: (2S)-2-[5-amino-1-(5-phospho-beta-D-ribosyl)imidazole-4-carboxamido]succinate + ADP + 2 H(+) + phosphate <=> L-aspartate + ATP + 5-amino-1-(5-phospho-D-ribosyl)imidazole-4-carboxylate [generic compartment 1]. Genes: purC. EC 6.3.2.6
- coenzyme F420-0:L-glutamate ligase: GDP + oxidized coenzyme F420-1 + H(+) + phosphate <=> GTP + oxidized coenzyme F420-0 + L-glutamate [generic compartment 1]. Genes: cofE. EC 6.3.2.31
- coenzyme F420-1:gamma-L-glutamate ligase: GDP + oxidized coenzyme F420-2 + H(+) + phosphate <=> GTP + oxidized coenzyme F420-1 + L-glutamate [generic compartment 1]. Genes: cofE. EC 6.3.2.34
- carbamoyl-phosphate synthase (glutamine-hydrolyzing): hydrogencarbonate + 2 ATP + L-glutamine + H2O <=> 2 ADP + carbamoyl phosphate + 2 H(+) + L-glutamate + phosphate [generic compartment 1]. Genes: carA or carB or carB. EC 6.3.5.5, 6.3.4.16
- carbamoyl-phosphate synthase (ammonia): hydrogencarbonate + 2 ATP + NH4(+) <=> 2 ADP + carbamoyl phosphate + 2 H(+) + phosphate [generic compartment 1]. Genes: carB or carB. EC 6.3.4.16, 6.3.5.5
